Entner-Doudoroff pathway in Campylobacter coli

Class: Carbohydrate metabolism. Proteins placed by automatic annotation (unreviewed entries).

Member: phosphogluconate dehydratase (EC 4.2.1.12). Genes: edd (CH143_00032, A0A0K1GZL1)
  6-phospho-D-gluconate = 2-dehydro-3-deoxy-6-phospho-D-gluconate + H2O [RHEA:17277]
